Organism: Calderihabitans maritimus. Proteins placed by automatic annotation (unreviewed entries).

Sub-pathway: FMN from riboflavin (ATP route)
Step 1 of 1: riboflavin kinase (EC 2.7.1.26); FAD synthase (EC 2.7.7.2). Genes: KKC1_34080 (A0A1Z5HXP0)
  riboflavin + ATP = FMN + ADP + H(+) [RHEA:14357]
  FMN + ATP + H(+) = FAD + diphosphate [RHEA:17237]

Pathway: FMN biosynthesis (cofactor biosynthesis) in Calderihabitans maritimus.
